L-cysteine biosynthesis in Rhizobium vallis

Class: Amino-acid biosynthesis. Proteins placed by automatic annotation (unreviewed entries).

Sub-pathway: L-cysteine from L-serine
Step 1 of 2: serine O-acetyltransferase (EC 2.3.1.30). Genes: cysE (EFQ99_20175, A0A3S0QNG5), cysE (EFQ99_10790, A0A3S0T649)
  L-serine + acetyl-CoA = O-acetyl-L-serine + CoA [RHEA:24560]
